A KEGG organism pathway
Organism: Archaeoglobus fulgidus DSM 8774 (Prokaryotes > Archaea > Methanobacteriota > Archaeoglobus)
Derived from the reference map by orthology, which does not show that the pathway is active here.

[Reaction sequence 1]
(1) Phosphoenolpyruvate + CO2 => Oxaloacetate. Orthophosphate + Oxaloacetate <=> H2O + Phosphoenolpyruvate + CO2 (R00345, EC 4.1.1.31). Catalysed by phosphoenolpyruvate carboxylase: AFULGI_00017370.
(2) Oxaloacetate => (S)-Malate. (S)-Malate + NAD+ <=> Oxaloacetate + NADH + H+ (R00342, EC 1.1.1.37). Catalysed by malate dehydrogenase: AFULGI_00009390.

[Further reactions]
* CO2 + D-Ribulose 1,5-bisphosphate => 3-Phospho-D-glycerate. D-Ribulose 1,5-bisphosphate + CO2 + H2O <=> 2 3-Phospho-D-glycerate (R00024, EC 4.1.1.39). Catalysed by ribulose-bisphosphate carboxylase large chain: AFULGI_00018880.
* 3-Phospho-D-glycerate => 3-Phospho-D-glyceroyl phosphate. ATP + 3-Phospho-D-glycerate <=> ADP + 3-Phospho-D-glyceroyl phosphate (R01512, EC 2.7.2.3). Catalysed by phosphoglycerate kinase: AFULGI_00012450.
* 3-Phospho-D-glyceroyl phosphate => D-Glyceraldehyde 3-phosphate. D-Glyceraldehyde 3-phosphate + Orthophosphate + NAD+ <=> 3-Phospho-D-glyceroyl phosphate + NADH + H+ (R01061, EC 1.2.1.59). Catalysed by glyceraldehyde-3-phosphate dehydrogenase (NAD(P)+) (phosphorylating): AFULGI_00019830.
* 3-Phospho-D-glyceroyl phosphate => D-Glyceraldehyde 3-phosphate. D-Glyceraldehyde 3-phosphate + Orthophosphate + NADP+ <=> 3-Phospho-D-glyceroyl phosphate + NADPH + H+ (R01063, EC 1.2.1.59). Catalysed by glyceraldehyde-3-phosphate dehydrogenase (NAD(P)+) (phosphorylating): AFULGI_00019830.
* D-Glyceraldehyde 3-phosphate <=> Glycerone phosphate (R01015, EC 5.3.1.1). Catalysed by triosephosphate isomerase (TIM): AFULGI_00014150.
* D-Glyceraldehyde 3-phosphate + Glycerone phosphate => D-Fructose 1,6-bisphosphate. D-Fructose 1,6-bisphosphate <=> Glycerone phosphate + D-Glyceraldehyde 3-phosphate (R01068, EC 4.1.2.13). Catalysed by fructose-bisphosphate aldolase, class I: AFULGI_00002160.
* D-Erythrose 4-phosphate + Glycerone phosphate => Sedoheptulose 1,7-bisphosphate. Sedoheptulose 1,7-bisphosphate <=> Glycerone phosphate + D-Erythrose 4-phosphate (R01829, EC 4.1.2.13). Catalysed by fructose-bisphosphate aldolase, class I: AFULGI_00002160.
* D-Ribose 5-phosphate <=> D-Ribulose 5-phosphate (R01056, EC 5.3.1.6). Catalysed by ribose 5-phosphate isomerase A: AFULGI_00010330.

The pathway described above: Carbon fixation in photosynthetic organisms - Archaeoglobus fulgidus DSM 8774
KEGG pathway afg00710
Class: Metabolism > Energy metabolism

[Modules complete in this genome]
* CAM (Crassulacean acid metabolism), dark (M00168)
